MapMan bin: Solute transport > carrier-mediated transport > APC superfamily > AAAP family
Species: Elaeis guineensis
Database: MapMan bin assignment (PLAZA 5.0)
Identifier: 24.2.3.4
Parent bin: Solute transport > carrier-mediated transport > APC superfamily
Child terms with annotated genes: Solute transport > carrier-mediated transport > APC superfamily > AAAP family > amino acid transporter (AAP) (13); Solute transport > carrier-mediated transport > APC superfamily > AAAP family > amino acid transporter (LHT) (3); Solute transport > carrier-mediated transport > APC superfamily > AAAP family > proline transporter (ProT) (5); Solute transport > carrier-mediated transport > APC superfamily > AAAP family > amino acid transporter (ANT) (4); Solute transport > carrier-mediated transport > APC superfamily > AAAP family > auxin transporter (AUX/LAX) (5); Solute transport > carrier-mediated transport > APC superfamily > AAAP family > gamma-aminobutyric acid transporter (GAT) (2); Solute transport > carrier-mediated transport > APC superfamily > AAAP family > solute transporter (AAAP) (12)

Solute transport > carrier-mediated transport > APC superfamily > AAAP family > amino acid transporter (AAP) (13):
p5.00_sc00001_p0135, p5.00_sc00029_p0050, p5.00_sc00045_p0109, p5.00_sc00051_p0056, p5.00_sc00051_p0115, p5.00_sc00051_p0116, p5.00_sc00075_p0099, p5.00_sc00087_p0002, p5.00_sc00198_p0044, p5.00_sc00210_p0017, p5.00_sc00571_p0001, p5.00_sc00571_p0006, p5.00_sc31479_p0001

Solute transport > carrier-mediated transport > APC superfamily > AAAP family > amino acid transporter (LHT) (3):
- p5.00_sc00004_p0202
- p5.00_sc00006_p0023
- p5.00_sc00234_p0012

Solute transport > carrier-mediated transport > APC superfamily > AAAP family > proline transporter (ProT) (5):
- p5.00_sc00020_p0242
- p5.00_sc00084_p0075
- p5.00_sc00130_p0053
- p5.00_sc00130_p0054
- p5.00_sc00245_p0010

Solute transport > carrier-mediated transport > APC superfamily > AAAP family > amino acid transporter (ANT) (4):
- p5.00_sc00132_p0008
- p5.00_sc00130_p0008
- p5.00_sc00130_p0007
- p5.00_sc00428_p0002

Solute transport > carrier-mediated transport > APC superfamily > AAAP family > auxin transporter (AUX/LAX) (5):
p5.00_sc00071_p0002, p5.00_sc00075_p0129, p5.00_sc00084_p0027, p5.00_sc00271_p0022, p5.00_sc01115_p0002

Solute transport > carrier-mediated transport > APC superfamily > AAAP family > gamma-aminobutyric acid transporter (GAT) (2):
p5.00_sc00126_p0050 p5.00_sc01418_p0002

Solute transport > carrier-mediated transport > APC superfamily > AAAP family > solute transporter (AAAP) (12):
p5.00_sc00044_p0131 p5.00_sc00049_p0003 p5.00_sc00274_p0007 p5.00_sc00037_p0040 p5.00_sc00232_p0016 p5.00_sc00015_p0013 p5.00_sc00336_p0006 p5.00_sc00042_p0043 p5.00_sc00111_p0034 p5.00_sc00123_p0014 p5.00_sc00005_p0020 p5.00_sc00006_p0068
